Organism: Gemmobacter caeni. Proteins placed by automatic annotation (unreviewed entries).

Sub-pathway: D-ribose 5-phosphate from D-ribulose 5-phosphate (non-oxidative stage)
Step 1 of 1: ribose-5-phosphate isomerase (EC 5.3.1.6). Genes: rpiA (C8N34_10863, A0A2T6AYS8)
  aldehydo-D-ribose 5-phosphate = D-ribulose 5-phosphate [RHEA:14657]

Sub-pathway: D-glyceraldehyde 3-phosphate and beta-D-fructose 6-phosphate from D-ribose 5-phosphate and D-xylulose 5-phosphate (non-oxidative stage)
Step 2 of 3: transaldolase (EC 2.2.1.2). Genes: tal (C8N34_12049, A0A2T6APQ8)
  D-sedoheptulose 7-phosphate + D-glyceraldehyde 3-phosphate = D-erythrose 4-phosphate + beta-D-fructose 6-phosphate [RHEA:17053]

Sub-pathway: D-ribulose 5-phosphate from D-glucose 6-phosphate (oxidative stage)
Step 1 of 3: glucose-6-phosphate dehydrogenase (NADP(+)) (EC 1.1.1.49); glucose-6-phosphate dehydrogenase [NAD(P)(+)] (EC 1.1.1.363). Genes: zwf (C8N34_109205, A0A2T6AY00)
  D-glucose 6-phosphate + NADP(+) = 6-phospho-D-glucono-1,5-lactone + NADPH + H(+) [RHEA:15841]
Step 2 of 3: 6-phosphogluconolactonase (EC 3.1.1.31). Genes: pgl (C8N34_109206, A0A2T6AY26)
  6-phospho-D-glucono-1,5-lactone + H2O = 6-phospho-D-gluconate + H(+) [RHEA:12556]

Pathway: pentose phosphate pathway (carbohydrate degradation) in Gemmobacter caeni.
